Regulon: LOC101488925 targets
Species: Cicer arietinum
Database: PlantRegMap
Product: homeobox-leucine zipper protein ATHB-13-like
Method: promoter scan with the factor's binding motif, no further support

Genes with the motif in their promoter (273):
accD, LOC101488320, LOC101488348, LOC101488376, LOC101488476, LOC101488582, LOC101488667, LOC101488747, LOC101488799, LOC101488817, LOC101489022, LOC101489143, LOC101489179, LOC101489194, LOC101489301, LOC101489469, LOC101489473, LOC101489475, LOC101489878, LOC101489879, LOC101490417, LOC101490444, LOC101490598, LOC101490717, LOC101490948,
LOC101491001, LOC101491059, LOC101491191, LOC101491264, LOC101491271, LOC101491350, LOC101491370, LOC101491395, LOC101491411, LOC101491433, LOC101491506, LOC101491584, LOC101491591, LOC101491595, LOC101491604, LOC101491811, LOC101492082, LOC101492098, LOC101492280, LOC101492337, LOC101492355, LOC101492372, LOC101492427, LOC101493080, LOC101493174,
LOC101493185, LOC101493762, LOC101493880, LOC101494132, LOC101494175, LOC101494296, LOC101494327, LOC101494457, LOC101494501, LOC101494514, LOC101494603, LOC101494702, LOC101494826, LOC101494897, LOC101494980, LOC101494998, LOC101495178, LOC101495183, LOC101495450, LOC101495480, LOC101495497, LOC101495561, LOC101495564, LOC101495753, LOC101496280,
LOC101496386, LOC101496530, LOC101496576, LOC101496650, LOC101496655, LOC101496979, LOC101497058, LOC101497387, LOC101497551, LOC101497685, LOC101497796, LOC101497939, LOC101497944, LOC101498031, LOC101498041, LOC101498149, LOC101498213, LOC101498354, LOC101498462, LOC101498563, LOC101498612, LOC101498683, LOC101498690, LOC101498693, LOC101498883,
LOC101498941, LOC101499199, LOC101499215, LOC101499405, LOC101499574, LOC101500002, LOC101500285, LOC101500425, LOC101500432, LOC101500527, LOC101500565, LOC101500672, LOC101500673, LOC101500979, LOC101501026, LOC101501177, LOC101501416, LOC101501480, LOC101501522, LOC101501739, LOC101501743, LOC101501856, LOC101501965, LOC101502026, LOC101502115,
LOC101502155, LOC101502168, LOC101502199, LOC101502209, LOC101502691, LOC101502825, LOC101502952, LOC101503050, LOC101503363, LOC101503439, LOC101503484, LOC101503553, LOC101503578, LOC101504002, LOC101504252, LOC101504324, LOC101504351, LOC101504747, LOC101504813, LOC101504933, LOC101504988, LOC101505078, LOC101505172, LOC101505240, LOC101505994,
LOC101506170, LOC101506294, LOC101506306, LOC101506368, LOC101506514, LOC101506656, LOC101506697, LOC101506816, LOC101506865, LOC101507163, LOC101507348, LOC101507448, LOC101507598, LOC101507746, LOC101507805, LOC101507872, LOC101508144, LOC101508249, LOC101508264, LOC101508356, LOC101508399, LOC101508493, LOC101508592, LOC101508659, LOC101508673,
LOC101508776, LOC101508783, LOC101508815, LOC101508825, LOC101508950, LOC101509051, LOC101509078, LOC101509131, LOC101509216, LOC101509527, LOC101509692, LOC101509754, LOC101509798, LOC101509991, LOC101510246, LOC101510276, LOC101510279, LOC101510394, LOC101510402, LOC101510517, LOC101510521, LOC101510722, LOC101510879, LOC101510933, LOC101511052,
LOC101511138, LOC101511263, LOC101511307, LOC101511928, LOC101512037, LOC101512180, LOC101512187, LOC101512223, LOC101512227, LOC101512328, LOC101512501, LOC101512603, LOC101512707, LOC101512751, LOC101512769, LOC101512857, LOC101512871, LOC101512920, LOC101512960, LOC101513003, LOC101513016, LOC101513120, LOC101513177, LOC101513204, LOC101513249,
LOC101513443, LOC101513477, LOC101513601, LOC101513741, LOC101513844, LOC101513859, LOC101513886, LOC101513944, LOC101514014, LOC101514075, LOC101514377, LOC101514382, LOC101514478, LOC101514787, LOC101514822, LOC101515003, LOC101515306, LOC101515390, LOC101515459, LOC101515547, LOC101515712, LOC101515716, LOC101515723, LOC105851055, LOC105851284,
LOC105851439, LOC105851508, LOC105851728, LOC105852113, LOC105852145, LOC105852226, LOC105852313, LOC105852341, LOC105852412, LOC105852481, LOC105852650, LOC105852687, LOC105852979, LOC105853044, LOC105853106, TRNAA-AGC, TRNAG-GCC, TRNAG-UCC, TRNAL-AAG, TRNAL-CAA, TRNAP-AGG, TRNAS-AGA, UGT73P4
